Organism: Nyctibius bracteatus. Proteins placed by automatic annotation (unreviewed entries).

Sub-pathway: lanosterol from farnesyl diphosphate
Step 1 of 3: squalene synthase (EC 2.5.1.21). Genes: Fdft1 (NYCBRA_R09681, A0A7K8T903)
  2 (2E,6E)-farnesyl diphosphate + NADH + H(+) = squalene + 2 diphosphate + NAD(+) [RHEA:32299]
  2 (2E,6E)-farnesyl diphosphate + NADPH + H(+) = squalene + 2 diphosphate + NADP(+) [RHEA:32295]
  presqualene diphosphate + NADPH + H(+) = squalene + diphosphate + NADP(+) [RHEA:22232]
  presqualene diphosphate + NADH + H(+) = squalene + diphosphate + NAD(+) [RHEA:22228]
  2 (2E,6E)-farnesyl diphosphate = presqualene diphosphate + diphosphate [RHEA:22672]
Step 2 of 3: squalene monooxygenase (EC 1.14.14.17). Genes: Sqle (NYCBRA_R14407, A0A7K8T3D3)
  squalene + reduced [NADPH--hemoprotein reductase] + O2 = (S)-2,3-epoxysqualene + oxidized [NADPH--hemoprotein reductase] + H2O + H(+) [RHEA:25282]

Pathway: lanosterol biosynthesis (terpene metabolism) in Nyctibius bracteatus.
